Citrate cycle (TCA cycle) in unclassified Phascolarctobacterium (metagenomic species pangenome msp_1391)
Subsystem of Gut microbiome atlas model msp_1391, a genome-scale metabolic model of unclassified Phascolarctobacterium (metagenomic species pangenome msp_1391). It holds 6 reactions.
The model file names no subsystems; reactions are grouped by the subsystem or pathway that their identifiers have in BiGG, VMH, KEGG or MetaCyc, so a group may be only a fragment of its pathway.

- ATP + Pyruvate + H2CO3 <=> ADP + Phosphate + Oxaloacetate + H+ in the cytosol. Pyruvate:carbon-dioxide ligase (ADP-forming) (EC 6.4.1.1), no gene assigned.
- L-Malate <=> H2O + Fumarate in the cytosol. (S)-Malate hydro-lyase (EC 4.2.1.2), no gene assigned.
- Succinate + Q <=> Fumarate + QH2 in the cytosol. Succinate:ubiquinone oxidoreductase (EC 1.3.5.1), no gene assigned.
- Citrate <=> H2O + cis-Aconitate in the cytosol. citrate hydro-lyase (EC 4.2.1.3, 4.2.1.4), no gene assigned.
- Isocitrate <=> H2O + cis-Aconitate in the cytosol. isocitrate hydro-lyase (EC 4.2.1.3), no gene assigned.
- CoA + 2-Oxoglutarate + 2 Oxidizedferredoxin => CO2 + 2 H+ + Succinyl-CoA + 2 Reducedferredoxin in the cytosol. 2-oxoglutarate:ferredoxin oxidoreductase (decarboxylating) (EC 1.2.7.3), no gene assigned.